Organism: Chryseomicrobium excrementi. Proteins placed by automatic annotation (unreviewed entries).

Member: phosphatidylglycerol--prolipoprotein diacylglyceryl transferase (EC 2.5.1.145). Genes: lgt (CQS04_08415, A0A2M9F125)
  L-cysteinyl-[prolipoprotein] + a 1,2-diacyl-sn-glycero-3-phospho-(1'-sn-glycerol) = an S-1,2-diacyl-sn-glyceryl-L-cysteinyl-[prolipoprotein] + sn-glycerol 1-phosphate + H(+) [RHEA:56712]

Pathway: lipoprotein biosynthesis (diacylglyceryl transfer) (protein modification) in Chryseomicrobium excrementi.
